Photosynthesis > photophosphorylation > photosystem II > repair and reassembly cycle > assembly factor (HHL1)
Calamus simplicifolius, MapMan bin assignment (PLAZA 5.0)

Identifier: 1.1.1.4.6
Parent bin: Photosynthesis > photophosphorylation > photosystem II > repair and reassembly cycle

Genes assigned to this bin (1):
- CALSI_Maker00013079
